# ECM1
Organism: Equus caballus

Receptors in cell-cell communication lists:
1. ITGB4: listed by ConnectomeDB2025; inferred from the human pair; PMID 29059156